Pyrimidine degradation in Propionimicrobium PCR01-08-3

Genome GCF_030286045.1 (Actinomycetota); 7 of 7 orthologous groups present.

- SsuD, Pyrimidine monooxygenase RutA (COG2141; EC 1.14.99.46): QQ658_RS01790 (WP_286025978.1, 395 aa), QQ658_RS10735 (WP_286024844.1, 274 aa), QQ658_RS10785 (WP_286024853.1, 82 aa), QQ658_RS12745 (WP_286025214.1, 345 aa), QQ658_RS15005 (WP_286025637.1, 341 aa)
  (1) uracil + FMNH2 + NADH + O2 = (Z)-3-ureidoacrylate + FMN + NAD(+) + H2O + H(+). (2) thymine + FMNH2 + NADH + O2 = (Z)-2-methylureidoacrylate + FMN + NAD(+) + H2O + H(+)
- PncA, Ureidoacrylate amidohydrolase (COG1335; EC 3.5.1.110): QQ658_RS03245 (WP_286026246.1, 97 aa)
  (1) (Z)-3-ureidoacrylate + H2O + H(+) = (Z)-3-aminoacrylate + NH4(+) + CO2. (2) (Z)-2-methylureidoacrylate + H2O + H(+) = (Z)-2-methylaminoacrylate + NH4(+) + CO2
- RidA, Enamine deaminase RidA (COG0251; EC 3.5.99.10): QQ658_RS11450 (WP_286024975.1, 152 aa), QQ658_RS14430 (WP_286025534.1, 150 aa)
  (1) 2-iminobutanoate + H2O = 2-oxobutanoate + NH4(+). (2) 2-iminopropanoate + H2O = pyruvate + NH4(+)
- NfnB, Malonic semialdehyde reductase (COG0778; EC 1.1.1.298): QQ658_RS01050 (WP_286025841.1, 195 aa), QQ658_RS01405 (WP_286025905.1, 684 aa)
  3-hydroxypropanoate + NADP(+) = 3-oxopropanoate + NADPH + H(+)
- YdfG, 3-hydroxy acid dehydrogenase (COG4221; 1.1.1.298;EC 1.1.1.381): QQ658_RS10350 (WP_286024774.1, 236 aa), QQ658_RS11730 (WP_286025025.1, 239 aa), QQ658_RS12380 (WP_286025143.1, 250 aa)
  3-hydroxypropanoate + NADP(+) = 3-oxopropanoate + NADPH + H(+); L-allo-threonine + NADP(+) = aminoacetone + CO2 + NADPH
- RutF, NADH-flavin reductase (COG1853; EC 1.5.1.42): QQ658_RS13260 (WP_286025310.1, 144 aa)
  FMNH2 + NAD(+) = FMN + NADH + 2 H(+)
- UraA, Xanthine/uracil permease (COG2233): QQ658_RS01180 (WP_286025866.1, 489 aa), QQ658_RS12240 (WP_286025115.1, 644 aa)
